MapMan bin: Chromatin organisation > nucleosome remodeling > ISWI chromatin remodeling complexes > ISWI-CRA complex > component ARID5
Species: Lotus japonicus
Database: MapMan bin assignment (PLAZA 5.0)
Identifier: 12.4.2.3.2
Parent bin: Chromatin organisation > nucleosome remodeling > ISWI chromatin remodeling complexes > ISWI-CRA complex

Genes assigned to this bin (2):
- Lj3g0000905
- Lj6g0016067
